Phagosome - Helianthus annuus (common sunflower)
KEGG pathway han04145
Organism: Helianthus annuus (common sunflower) (Eukaryotes > Plants > Eudicots > Daisy family)
Projected from a reference pathway through KEGG orthologs, so not all of it need apply to this organism.
Class: Cellular Processes > Transport and catabolism

[Interactions and regulation (reference wiring, genes placed by orthology)]
- 110894585 [RAB5A] group (110894585 [RAB5A], 110894989 [RAB5A], 110896232 [RAB5A], 110909165 [RAB5A], 118481208 [RAB5A]) binds 110903750 [PIK3C3]/110926367 [PIK3C3].
- 110872290 [RAB7A] group (110872290 [RAB7A], 110878729 [RAB7A], 110883839 [RAB7A], 110886071 [RAB7A], 110886882 [RAB7A], 110888129 [RAB7A], 110895475 [RAB7A], 110917181 [RAB7A], 110930311 [RAB7A]) binds the complex of 110876680 [TUBA] group (110876680 [TUBA], 110879018 [TUBA], 110879261 [TUBA], 110889323 [TUBA], 110890873 [TUBA], 110895460 [TUBA], 110898149 [TUBA], 110908746 [TUBA], 110921509 [TUBA], 110927198 [TUBA], 110928783 [TUBA], 110929439 [TUBA], 110930808 [TUBA]) + 110865507 [TUBB] group (110865507 [TUBB], 110867677 [TUBB], 110867693 [TUBB], 110867888 [TUBB], 110873866 [TUBB], 110878216 [TUBB], 110884601 [TUBB], 110885516 [TUBB], 110889232 [TUBB], 110890347 [TUBB], 110894717 [TUBB], 110897292 [TUBB], 110897777 [TUBB], 110898952 [TUBB], 110920989 [TUBB], 110940095 [TUBB], 110940904 [TUBB]).
- 110876680 [TUBA] group binds 110865507 [TUBB] group.

[Genes]
- 110903750: phosphatidylinositol 3-kinase, root isoform isoform X1 [K00914; EC 2.7.1.137]
- 110926367: phosphatidylinositol 3-kinase, root isoform isoform X1 [K00914; EC 2.7.1.137]
- 110878253: putative 1-phosphatidylinositol-3-phosphate 5-kinase FAB1D [K00921; EC 2.7.1.150]
- 110886441: 1-phosphatidylinositol-3-phosphate 5-kinase FAB1B [K00921; EC 2.7.1.150]
- 110886840: putative 1-phosphatidylinositol-3-phosphate 5-kinase FAB1C [K00921; EC 2.7.1.150]
- 110895535: putative 1-phosphatidylinositol-3-phosphate 5-kinase FAB1C [K00921; EC 2.7.1.150]
- 110920741: putative 1-phosphatidylinositol-3-phosphate 5-kinase FAB1C [K00921; EC 2.7.1.150]
- 110935445: 1-phosphatidylinositol-3-phosphate 5-kinase FAB1B [K00921; EC 2.7.1.150]
- 110870589: dynamin-2A [K01528; EC 3.6.5.5]
- 110937519: dynamin-2B [K01528; EC 3.6.5.5]
- 118490578: dynamin-2B-like [K01528; EC 3.6.5.5]
- 118487607: V-type H+-transporting ATPase subunit H [K02144]
- 110886363: V-type proton ATPase catalytic subunit A [K02145; EC 7.1.2.2]
- 110894125: V-type proton ATPase catalytic subunit A [K02145; EC 7.1.2.2]
- 110911144: V-type proton ATPase subunit d2 [K02146]
- 110889510: V-type proton ATPase subunit B 2 [K02147]
- 110941202: V-type proton ATPase subunit B 2 [K02147]
- 110914964: V-type H+-transporting ATPase subunit C [K02148]
- 110930638: V-type H+-transporting ATPase subunit F [K02151]
- 110877926: V-type proton ATPase subunit G 1 [K02152]
- 110913016: V-type proton ATPase subunit G 1 [K02152]
- 110942100: V-type proton ATPase subunit e1 [K02153]
- 110873073: V-type proton ATPase subunit a3 [K02154]
- 110898473: V-type proton ATPase subunit a1 [K02154]
- 110915321: V-type proton ATPase subunit a2 isoform X1 [K02154]
- 110924171: V-type proton ATPase subunit a1 [K02154]
- 110929167: V-type proton ATPase subunit a3 [K02154]
- 110936378: V-type proton ATPase subunit a3 [K02154]
- 110911546: V-type proton ATPase subunit c1 [K02155]
- 110911651: V-type proton ATPase subunit c4 [K02155]
- 110920505: V-type proton ATPase 16 kDa proteolipid subunit [K02155]
- 110877139: rac-like GTP-binding protein ARAC7 [K04392]
- 110878486: rac-like GTP-binding protein ARAC1 [K04392]
- 110885577: rac-like GTP-binding protein RAC1 [K04392]
- 110886134: LOW QUALITY PROTEIN: rac-like GTP-binding protein ARAC3 [K04392]
- 110886917: rac-like GTP-binding protein ARAC7 isoform X1 [K04392]
- 110888229: LOW QUALITY PROTEIN: rac-like GTP-binding protein ARAC3 [K04392]
- 110896077: rac-like GTP-binding protein ARAC3 [K04392]
- 110896176: rac-like GTP-binding protein ARAC3 isoform X1 [K04392]
- 110899459: rac-like GTP-binding protein RHO1 isoform X1 [K04392]
- 110908223: rac-like GTP-binding protein ARAC3 [K04392]
- 110909036: rac-like GTP-binding protein RHO1 [K04392]
- 110911970: rac-like GTP-binding protein ARAC11 [K04392]
- 110915482: rac-like GTP-binding protein ARAC1 [K04392]
- 110916783: rac-like GTP-binding protein 3 [K04392]
- 110918584: rac-like GTP-binding protein RAC1 [K04392]
- 110920923: rac-like GTP-binding protein RAC1 [K04392]
- 110920948: rac-like GTP-binding protein RAC1 isoform X1 [K04392]
- 110922806: rac-like GTP-binding protein RAC2 [K04392]
- 110943163: rac-like GTP-binding protein ARAC3 [K04392]
- 110944970: rac-like GTP-binding protein RAC2 isoform X1 [K04392]
- 118487669: rac-like GTP-binding protein ARAC1 isoform X1 [K04392]
- 118490118: rac-like GTP-binding protein ARAC7 [K04392]
- 110868585: protein transport protein Sec61 subunit gamma [K07342]
- 110904097: protein transport protein Sec61 subunit gamma [K07342]
- 110876680: tubulin alpha-5 chain [K07374]
- 110879018: tubulin alpha-4 chain [K07374]
- 110879261: tubulin alpha-5 chain [K07374]
- 110889323: tubulin alpha chain isoform X1 [K07374]
- 110890873: tubulin alpha-3 chain [K07374]
- 110895460: tubulin alpha chain [K07374]
- 110898149: tubulin alpha-5 chain isoform X1 [K07374]
- 110908746: tubulin alpha-5 chain [K07374]
- 110921509: tubulin alpha chain [K07374]
- 110927198: tubulin alpha-5 chain [K07374]
- 110928783: tubulin alpha-2 chain [K07374]
- 110929439: tubulin alpha-2 chain [K07374]
- 110930808: tubulin alpha-5 chain isoform X1 [K07374]
- 110865507: tubulin beta-2 chain [K07375]
- 110867677: tubulin beta-2 chain [K07375]
- 110867693: tubulin beta chain [K07375]
- 110867888: tubulin beta-2 chain [K07375]
- 110873866: tubulin beta-2 chain [K07375]
- 110878216: tubulin beta-1 chain [K07375]
- 110884601: tubulin beta chain [K07375]
- 110885516: tubulin beta-1 chain [K07375]
- 110889232: tubulin beta chain [K07375]
- 110890347: tubulin beta-2 chain [K07375]
- 110894717: tubulin beta chain [K07375]
- 110897292: tubulin beta chain [K07375]
- 110897777: tubulin beta-9 chain [K07375]
- 110898952: tubulin beta chain [K07375]
- 110920989: tubulin beta chain [K07375]
- 110940095: tubulin beta chain [K07375]
- 110940904: tubulin beta chain [K07375]
- 110894585: ras-related protein RHN1 [K07887]
- 110894989: ras-related protein RABF1 [K07887]
- 110896232: ras-related protein Rab5 [K07887]
- 110909165: ras-related protein RHN1 [K07887]
- 118481208: ras-related protein RABF1-like [K07887]
- 110872290: ras-related protein Rab7 [K07897; EC 3.6.5.2]
- 110878729: ras-related protein Rab7 [K07897; EC 3.6.5.2]
- 110883839: ras-related protein Rab7 [K07897; EC 3.6.5.2]
- 110886071: ras-related protein Rab7 [K07897; EC 3.6.5.2]
- 110886882: ras-related protein Rab7 [K07897; EC 3.6.5.2]
- 110888129: ras-related protein Rab7-like [K07897; EC 3.6.5.2]
- 110895475: ras-related protein Rab7 [K07897; EC 3.6.5.2]
- 110917181: ras-related protein Rab7 [K07897; EC 3.6.5.2]
- 110930311: ras-related protein Rab7 [K07897; EC 3.6.5.2]
- 110865890: calnexin homolog [K08054]
- 110886746: calnexin homolog [K08054]
- 110917943: calnexin homolog [K08054]
- 110869203: calreticulin-3 [K08057]
- 110877624: calreticulin isoform X1 [K08057]
- 110929296: calreticulin [K08057]
- 110928518: serine/threonine-protein kinase VPS15 [K08333; EC 2.7.11.1]
- 110891472: beclin [K08334]
- 110880276: ubiquitin-like protein ATG12 [K08336]
- 110894622: autophagy protein 5 [K08339]
- 110873591: autophagy-related protein 8C-like [K08341]
- 110921457: autophagy-related protein 8f [K08341]
- 110930600: autophagy-related protein 8f [K08341]
- 110939627: autophagy-related protein 8C isoform X1 [K08341]
- 110871946: cysteine protease ATG4 [K08342; EC 3.4.22.-]
- 110894413: cysteine protease ATG4 [K08342; EC 3.4.22.-]
- 110894879: syntaxin-81 [K08492]
- 110863769: putative vesicle-associated membrane protein 726 [K08515]
- 110864717: vesicle-associated membrane protein 722 [K08515]
- 110868239: vesicle-associated membrane protein 727 [K08515]
- 110871087: vesicle-associated membrane protein 722 [K08515]
- 110883937: putative vesicle-associated membrane protein 726 [K08515]
- 110884491: vesicle-associated membrane protein 722 [K08515]
- 110890661: vesicle-associated membrane protein 727 isoform X1 [K08515]
- 110890664: vesicle-associated membrane protein 727-like [K08515]
- 110890717: putative vesicle-associated membrane protein 726 [K08515]
- 110891520: vesicle-associated membrane protein 711 [K08515]
- 110899340: putative vesicle-associated membrane protein 726 [K08515]
- 110906430: vesicle-associated membrane protein 711 [K08515]
- 110908733: vesicle-associated membrane protein 714 [K08515]
- 110910461: vesicle-associated membrane protein 721 [K08515]
- 110918426: vesicle-associated membrane protein 724 [K08515]
- 110934974: putative vesicle-associated membrane protein 726 [K08515]
- 110936743: vesicle-associated membrane protein 722 [K08515]
- 110940033: vesicle-associated membrane protein 711 [K08515]
- 110941127: vesicle-associated membrane protein 727 [K08515]
- 110869284: 25.3 kDa vesicle transport protein [K08517]
- 110865614: uncharacterized protein LOC110865614 [K10418]
- 110871729: dynein light chain, cytoplasmic isoform X1 [K10418]
- 110871945: dynein light chain 1, cytoplasmic [K10418]
- 110877340: uncharacterized protein LOC110877340 [K10418]
- 110886879: dynein light chain LC6, flagellar outer arm isoform X3 [K10418]
- 110893790: dynein light chain 1, cytoplasmic [K10418]
- 110895551: dynein light chain 2, cytoplasmic [K10418]
- 110899719: dynein 8 kDa light chain, flagellar outer arm [K10418]
- 110899804: dynein 8 kDa light chain, flagellar outer arm [K10418]
- 110908602: dynein light chain LC6, flagellar outer arm [K10418]
- 110918905: dynein light chain 1, cytoplasmic [K10418]
- 110922471: dynein light chain 1, cytoplasmic [K10418]
- 110927534: uncharacterized protein LOC110927534 [K10418]
- 110930722: dynein light chain LC6, flagellar outer arm [K10418]
- 110935942: autophagy-related protein 16-1 [K17890]
- 110929590: vacuolar protein sorting-associated protein 11 [K20179]
- 110897374: vacuolar protein sorting-associated protein 16 [K20180]
- 110868785: vacuolar protein sorting-associated protein 18 [K20181]
- 110898591: vacuolar protein sorting-associated protein 41 [K20184]
- 110915043: UV radiation resistance-associated gene protein isoform X1 [K21249]
- 110890610: voltage-gated hydrogen channel 1 [K22644]
- 110920720: vacuolar fusion protein CCZ1, animal type [K27045]
